D-alanine biosynthesis in Vreelandella sedimenti

Class: Amino-acid biosynthesis. Proteins placed by automatic annotation (unreviewed entries).

Sub-pathway: D-alanine from L-alanine
Step 1 of 1: alanine racemase (EC 5.1.1.1). Genes: alr (HZU72_08235, A0A7Z0SMQ7)
  L-alanine = D-alanine [RHEA:20249]
